Organism: Allium sativum
Source: MapMan bin assignment (PLAZA 5.0)

Insertase (6):
Asa1G00839 Asa3G01706 Asa7G04651 Asa7G04657 Asa7G06091 Asa7G07366

MapMan bin: Protein translocation > mitochondrion > inner mitochondrion membrane presequence-dependent insertion system
Identifier: 23.2.5
Parent bin: Protein translocation > mitochondrion
Child terms with annotated genes: Protein translocation > mitochondrion > inner mitochondrion membrane presequence-dependent insertion system > membrane insertase (Oxa1) (6)
